MapMan bin: Coenzyme metabolism > iron-sulfur cluster assembly machinery > mitochondrial ISC system > transfer phase > scaffold protein (NFU4/5)
Species: Oryza sativa ssp. japonica
Database: MapMan bin assignment (PLAZA 5.0)
Identifier: 7.11.2.2.2
Parent bin: Coenzyme metabolism > iron-sulfur cluster assembly machinery > mitochondrial ISC system > transfer phase

Genes assigned to this bin (1):
- LOC4337851 (nifU-like protein 4, mitochondrial)
